Glycerophospholipid metabolism in Thiogranum longum

Class: Membrane lipid metabolism. Proteins placed by automatic annotation (unreviewed entries).

Member: glycerol-3-phosphate dehydrogenase [NAD(P)(+)] (EC 1.1.1.94); glycerol-3-phosphate dehydrogenase (NAD(+)) (EC 1.1.1.8). Genes: gpsA (DFR30_0069, A0A4R1H9Q3)
  sn-glycerol 3-phosphate + NAD(+) = dihydroxyacetone phosphate + NADH + H(+) [RHEA:11092]
  sn-glycerol 3-phosphate + NADP(+) = dihydroxyacetone phosphate + NADPH + H(+) [RHEA:11096]
